Organism: Panicum hallii var. hallii ("HAL2")

Inferred computationally, by protein orthology, from the curated rice pathway; names of forms and residue numbers follow that pathway's proteins.

Steps, following the curated links (steps without a link are placed after those that make their inputs):

1. O2+L-aspartate->H2O2+iminoaspartate
L-Asp [cytosol] + O2 [cytosol] → iminoaspartate [cytoplasm] + H2O2 [cytosol]
Catalysed by: GQ55_1G028300 [cytosol], oxidoreductase activity, acting on the CH-NH2 group of donors, oxygen as acceptor (EC 1.4.3)
Where:
  L-Asp = L-aspartate(1-)
  iminoaspartate = iminoaspartic acid
Leads to: step 2

2. iminoaspartate+dihydroxy-acetone-phosphate->quinolinate+H2O+phosphate
iminoaspartate [cytoplasm] + DHAP [cytosol] → 2 H2O [cytosol] + Pi [cytosol] + QUIN [cytosol]
Catalysed by: Homologues of Fe-S metabolism associated domain containing protein (LOC_OS12G19304.1) [cytosol], quinolinate synthetase A activity
Where:
  DHAP = glycerone phosphate(2-)
  QUIN = quinolinate(2-)
  Homologues of Fe-S metabolism associated domain containing protein (LOC_OS12G19304.1) = any of GQ55_3G383900, GQ55_1G170400
Leads to: step 3

3. Nicotinate-nucleotide pyrophosphorylase (carboxylating)
PRPP + QUIN → CO2 + PPi + NAMN
Compartment: cytosol
Catalysed by: GQ55_2G348800, nicotinate-nucleotide diphosphorylase (carboxylating) activity (EC 2.4.2.19)
Where:
  PRPP = 5-O-phosphonato-alpha-D-ribofuranosyl diphosphate(5-)
  NAMN = nicotinate D-ribonucleotide(2-)

4. NAD(+) synthetase (glutamine-hydrolysing)
ATP + H2O + L-Gln + NAAD → AMP + L-Glu + NAD+ + PPi
Compartment: cytosol
Catalysed by: GQ55_2G099200, NAD+ synthase (glutamine-hydrolyzing) activity (EC 6.3.5.1)
Where:
  L-Gln = L-glutamine zwitterion
  NAAD = deamido-NAD(2-)
  L-Glu = L-glutamate(1-)

Participating genes (5): GQ55_1G028300, GQ55_1G170400, GQ55_2G099200, GQ55_2G348800, GQ55_3G383900

Name of the pathway: NAD biosynthesis I (from aspartate)
Plant Reactome R-PHH-1119384

Part of: Cofactor biosyntheses